UDP-N-acetyl-alpha-D-glucosamine biosynthesis in Fusarium duplospermum

Class: Nucleotide-sugar biosynthesis. Proteins placed by automatic annotation (unreviewed entries).

Sub-pathway: N-acetyl-alpha-D-glucosamine 1-phosphate from alpha-D-glucosamine 6-phosphate (route I)
Step 1 of 2: glucosamine-phosphate N-acetyltransferase (EC 2.3.1.4). Genes: CEP54_011822 (A0A428PCD9)
  D-glucosamine 6-phosphate + acetyl-CoA = N-acetyl-D-glucosamine 6-phosphate + CoA + H(+) [RHEA:10292]
Step 2 of 2: phosphoacetylglucosamine mutase (EC 5.4.2.3). Genes: CEP54_007108 (A0A428Q3F1)
  N-acetyl-alpha-D-glucosamine 1-phosphate = N-acetyl-D-glucosamine 6-phosphate [RHEA:23804]

Sub-pathway: alpha-D-glucosamine 6-phosphate from D-fructose 6-phosphate
Step 1 of 1: glutamine--fructose-6-phosphate transaminase (isomerizing) (EC 2.6.1.16). Genes: CEP54_007085 (A0A428Q3M2)
  D-fructose 6-phosphate + L-glutamine = D-glucosamine 6-phosphate + L-glutamate [RHEA:13237]

Not placed at a step:
Other members. Genes: CEP54_000616 (A0A428R5L0)
